Organism: Trifolium pratense
Source: MapMan bin assignment (PLAZA 5.0)

Genes assigned to this bin (6):
TPR.G23759, TPR.G33313, TPR.G33342, TPR.G33353, TPR.G33636, TPR.G33638

MapMan bin: Carbohydrate metabolism > oxidative pentose phosphate pathway > oxidative phase > 6-phosphogluconolactonase
Identifier: 3.9.1.2
Parent bin: Carbohydrate metabolism > oxidative pentose phosphate pathway > oxidative phase
